EMBL GEMs Pseudooceanicola flagellatus CGMCC 1 12644: Cell Envelope Biosynthesis
Organism: Pseudooceanicola flagellatus CGMCC 1 12644
123 reactions and 45 genes.
The model file names no subsystems; reactions are grouped by the subsystem or pathway that their identifiers have in BiGG, VMH, KEGG or MetaCyc, so a group may be only a fragment of its pathway.

- Acetoacetyl-ACP + H+ + NADPH <-> (3R)-3-Hydroxyacyl-[acyl-carrier protein] + NADP+ in the cytosol. 3-oxoacyl-[acyl-carrier-protein] reductase (n-C4:0) (EC 1.1.1.100), encoded by WP_084349903.1 or WP_084350306.1 or WP_084350589.1 or WP_084351897.1 or WP_084353591.1 or WP_084353668.1.
- (3R)-3-Hydroxyacyl-[acyl-carrier protein] -> But-2-enoyl-[acyl-carrier protein] + H2O in the cytosol. 3-hydroxyacyl-[acyl-carrier-protein] dehydratase (n-C4:0) (EC 4.2.1.58), encoded by WP_084350006.1 or WP_084355118.1.
- But-2-enoyl-[acyl-carrier protein] + H+ + NADH -> Butyryl-ACP (n-C4:0ACP) + NAD+ in the cytosol. Enoyl-[acyl-carrier-protein] reductase (NADH) (n-C4:0) (EC 2.3.1.-), encoded by WP_084353465.1.
- Butyryl-ACP (n-C4:0ACP) + H+ + Malonyl-[acyl-carrier protein] -> 3-Oxohexanoyl-[acyl-carrier protein] + Acyl carrier protein + CO2 in the cytosol. 3-oxoacyl-[acyl-carrier-protein] synthase (n-C6:0) (EC 2.3.1.86), encoded by WP_084349850.1 or WP_084349904.1 or WP_084354397.1 or WP_084355119.1.
- 3-Oxohexanoyl-[acyl-carrier protein] + H+ + NADPH <-> (R)-3-Hydroxyhexanoyl-[acyl-carrier protein] + NADP+ in the cytosol. 3-oxoacyl-[acyl-carrier-protein] reductase (n-C6:0) (EC 2.3.1.86), encoded by WP_084349903.1 or WP_084350306.1 or WP_084350589.1 or WP_084351897.1 or WP_084353591.1 or WP_084353668.1.
- (R)-3-Hydroxyhexanoyl-[acyl-carrier protein] -> H2O + Trans-Hex-2-enoyl-[acyl-carrier protein] in the cytosol. 3-hydroxyacyl-[acyl-carrier-protein] dehydratase (n-C6:0) (EC 4.2.1.59), encoded by WP_084350006.1 or WP_084355118.1.
- H+ + NADH + Trans-Hex-2-enoyl-[acyl-carrier protein] -> Hexanoyl-ACP (n-C6:0ACP) + NAD+ in the cytosol. Enoyl-[acyl-carrier-protein] reductase (NADH) (n-C6:0) (EC 2.3.1.-), encoded by WP_084353465.1.
- H+ + Hexanoyl-ACP (n-C6:0ACP) + Malonyl-[acyl-carrier protein] -> 3-Oxooctanoyl-[acyl-carrier protein] + Acyl carrier protein + CO2 in the cytosol. 3-oxoacyl-[acyl-carrier-protein] synthase (n-C8:0) (EC 2.3.1.86), encoded by WP_084349850.1 or WP_084349904.1 or WP_084354397.1 or WP_084355119.1.
- 3-Oxooctanoyl-[acyl-carrier protein] + H+ + NADPH <-> (R)-3-Hydroxyoctanoyl-[acyl-carrier protein] + NADP+ in the cytosol. 3-oxoacyl-[acyl-carrier-protein] reductase (n-C8:0) (EC 2.3.1.86), encoded by WP_084349903.1 or WP_084350306.1 or WP_084350589.1 or WP_084351897.1 or WP_084353591.1 or WP_084353668.1.
- (R)-3-Hydroxyoctanoyl-[acyl-carrier protein] -> H2O + Trans-Oct-2-enoyl-[acyl-carrier protein] in the cytosol. 3-hydroxyacyl-[acyl-carrier-protein] dehydratase (n-C8:0) (EC 4.2.1.59), encoded by WP_084350006.1 or WP_084355118.1.
- H+ + NADH + Trans-Oct-2-enoyl-[acyl-carrier protein] -> NAD+ + Octanoyl-ACP (n-C8:0ACP) in the cytosol. Enoyl-[acyl-carrier-protein] reductase (NADH) (n-C8:0) (EC 2.3.1.-), encoded by WP_084353465.1.
- H+ + Malonyl-[acyl-carrier protein] + Octanoyl-ACP (n-C8:0ACP) -> 3-Oxodecanoyl-[acyl-carrier protein] + Acyl carrier protein + CO2 in the cytosol. 3-oxoacyl-[acyl-carrier-protein] synthase (n-C10:0) (EC 2.3.1.86), encoded by WP_084349850.1 or WP_084349904.1 or WP_084354397.1 or WP_084355119.1.
- 3-Oxodecanoyl-[acyl-carrier protein] + H+ + NADPH <-> (R)-3-Hydroxydecanoyl-[acyl-carrier protein] + NADP+ in the cytosol. 3-oxoacyl-[acyl-carrier-protein] reductase (n-C10:0) (EC 2.3.1.86), encoded by WP_084349903.1 or WP_084350306.1 or WP_084350589.1 or WP_084351897.1 or WP_084353591.1 or WP_084353668.1.
- (R)-3-Hydroxydecanoyl-[acyl-carrier protein] -> H2O + Trans-Dec-2-enoyl-[acyl-carrier protein] in the cytosol. 3-hydroxyacyl-[acyl-carrier-protein] dehydratase (n-C10:0) (EC 4.2.1.59), encoded by WP_084350006.1 or WP_084355118.1.
- H+ + NADH + Trans-Dec-2-enoyl-[acyl-carrier protein] -> Decanoyl-ACP (n-C10:0ACP) + NAD+ in the cytosol. Enoyl-[acyl-carrier-protein] reductase (NADH) (n-C10:0) (EC 2.3.1.-), encoded by WP_084353465.1.
- Decanoyl-ACP (n-C10:0ACP) + H+ + Malonyl-[acyl-carrier protein] -> 3-Oxododecanoyl-[acyl-carrier protein] + Acyl carrier protein + CO2 in the cytosol. 3-oxoacyl-[acyl-carrier-protein] synthase (n-C12:0) (EC 2.3.1.86), encoded by WP_084349850.1 or WP_084349904.1 or WP_084354397.1 or WP_084355119.1.
- 3-Oxododecanoyl-[acyl-carrier protein] + H+ + NADPH <-> (R)-3-Hydroxydodecanoyl-[acyl-carrier protein] + NADP+ in the cytosol. 3-oxoacyl-[acyl-carrier-protein] reductase (n-C12:0) (EC 2.3.1.86), encoded by WP_084349903.1 or WP_084350306.1 or WP_084350589.1 or WP_084351897.1 or WP_084353591.1 or WP_084353668.1.
- (R)-3-Hydroxydodecanoyl-[acyl-carrier protein] -> H2O + Trans-Dodec-2-enoyl-[acyl-carrier protein] in the cytosol. 3-hydroxyacyl-[acyl-carrier-protein] dehydratase (n-C12:0) (EC 4.2.1.59), encoded by WP_084350006.1 or WP_084355118.1.
- H+ + NADH + Trans-Dodec-2-enoyl-[acyl-carrier protein] -> Dodecanoyl-ACP (n-C12:0ACP) + NAD+ in the cytosol. Enoyl-[acyl-carrier-protein] reductase (NADH) (n-C12:0) (EC 2.3.1.-), encoded by WP_084353465.1.
- Dodecanoyl-ACP (n-C12:0ACP) + H+ + Malonyl-[acyl-carrier protein] -> 3-Oxotetradecanoyl-[acyl-carrier protein] + Acyl carrier protein + CO2 in the cytosol. 3-oxoacyl-[acyl-carrier-protein] synthase (n-C14:0) (EC 2.3.1.86), encoded by WP_084349850.1 or WP_084349904.1 or WP_084354397.1 or WP_084355119.1.
- 3-Oxotetradecanoyl-[acyl-carrier protein] + H+ + NADPH <-> (R)-3-Hydroxytetradecanoyl-[acyl-carrier protein] + NADP+ in the cytosol. 3-oxoacyl-[acyl-carrier-protein] reductase (n-C14:0) (EC 2.3.1.86), encoded by WP_084349903.1 or WP_084350306.1 or WP_084350589.1 or WP_084351897.1 or WP_084353591.1 or WP_084353668.1.
- (R)-3-Hydroxytetradecanoyl-[acyl-carrier protein] -> H2O + Trans-Tetradec-2-enoyl-[acyl-carrier protein] in the cytosol. 3-hydroxyacyl-[acyl-carrier-protein] dehydratase (n-C14:0) (EC 4.2.1.59), encoded by WP_084350006.1 or WP_084355118.1.
- H+ + NADH + Trans-Tetradec-2-enoyl-[acyl-carrier protein] -> Myristoyl-ACP (n-C14:0ACP) + NAD+ in the cytosol. Enoyl-[acyl-carrier-protein] reductase (NADH) (n-C14:0) (EC 2.3.1.-), encoded by WP_084353465.1.
- H+ + Malonyl-[acyl-carrier protein] + Myristoyl-ACP (n-C14:0ACP) -> 3-Oxohexadecanoyl-[acyl-carrier protein] + Acyl carrier protein + CO2 in the cytosol. 3-oxoacyl-[acyl-carrier-protein] synthase (n-C16:0) (EC 2.3.1.86), encoded by WP_084349850.1 or WP_084349904.1 or WP_084354397.1 or WP_084355119.1.
- 3-Oxohexadecanoyl-[acyl-carrier protein] + H+ + NADPH <-> R-3-hydroxypalmitoyl-[acyl-carrier protein] + NADP+ in the cytosol. 3-oxoacyl-[acyl-carrier-protein] reductase (n-C16:0) (EC 2.3.1.86), encoded by WP_084349903.1 or WP_084350306.1 or WP_084350589.1 or WP_084351897.1 or WP_084353591.1 or WP_084353668.1.
- R-3-hydroxypalmitoyl-[acyl-carrier protein] -> H2O + Trans-Hexadec-2-enoyl-[acyl-carrier protein] in the cytosol. 3-hydroxyacyl-[acyl-carrier-protein] dehydratase (n-C16:0) (EC 4.2.1.59), encoded by WP_084350006.1 or WP_084355118.1.
- H+ + NADH + Trans-Hexadec-2-enoyl-[acyl-carrier protein] -> NAD+ + Palmitoyl-ACP (n-C16:0ACP) in the cytosol. Enoyl-[acyl-carrier-protein] reductase (NADH) (n-C16:0) (EC 1.3.1.9), encoded by WP_084353465.1.
- H+ + Malonyl-[acyl-carrier protein] + Palmitoyl-ACP (n-C16:0ACP) -> 3-Oxooctadecanoyl-[acyl-carrier protein] + Acyl carrier protein + CO2 in the cytosol. 3-oxoacyl-[acyl-carrier-protein] synthase (n-C18:0) (EC 2.3.1.41), encoded by WP_084349850.1 or WP_084349904.1 or WP_084354397.1 or WP_084355119.1.
- 3-Oxooctadecanoyl-[acyl-carrier protein] + H+ + NADPH <-> (R)-3-Hydroxyoctadecanoyl-[acyl-carrier protein] + NADP+ in the cytosol. 3-oxoacyl-[acyl-carrier-protein] reductase (n-C18:0) (EC 1.1.1.100), encoded by WP_084349903.1 or WP_084350306.1 or WP_084350589.1 or WP_084351897.1 or WP_084353591.1 or WP_084353668.1.
- (R)-3-Hydroxyoctadecanoyl-[acyl-carrier protein] -> H2O + Trans-octadec-2-enoyl-[acyl-carrier protein] in the cytosol. 3-hydroxyacyl-[acyl-carrier-protein] dehydratase (n-C18:0) (EC 4.2.1.61), encoded by WP_084350006.1 or WP_084355118.1.
- H+ + NADH + Trans-octadec-2-enoyl-[acyl-carrier protein] -> NAD+ + Octadecanoyl-ACP (n-C18:0ACP) in the cytosol. Enoyl-[acyl-carrier-protein] reductase (NADH) (n-C18:0) (EC 1.3.1.9), encoded by WP_084353465.1.
- H+ + NADPH + Trans-octadec-2-enoyl-[acyl-carrier protein] -> NADP+ + Octadecanoyl-ACP (n-C18:0ACP) in the cytosol. Enoyl-[acyl-carrier-protein] reductase (NADPH) (n-C18:0) (EC 1.3.1.10), encoded by WP_084353465.1 or WP_084355120.1.
- Acyl carrier protein + ATP + Tetradecanoate (n-C14:0) -> AMP + Myristoyl-ACP (n-C14:0ACP) + Diphosphate in the cytosol. Acyl-[acyl-carrier-protein] synthetase (n-C14:0) (EC 6.2.1.20), encoded by WP_084352917.1.
- Acyl carrier protein + ATP + Tetradecenoate (n-C14:1) -> AMP + Diphosphate + Cis-tetradec-7-enoyl-[acyl-carrier protein] (n-C14:1) in the cytosol. Acyl-[acyl-carrier-protein] synthetase  (n-C14:1) (EC 6.2.1.20), encoded by WP_084352917.1.
- H+ + Malonyl-[acyl-carrier protein] + Cis-tetradec-7-enoyl-[acyl-carrier protein] (n-C14:1) -> 3-oxo-cis-palm-9-eoyl-[acyl-carrier protein] + Acyl carrier protein + CO2 in the cytosol. 3-oxoacyl-[acyl-carrier-protein] synthase (n-C16:1) (EC 2.3.1.41), encoded by WP_084349850.1 or WP_084349904.1 or WP_084354397.1 or WP_084355119.1.
- 3-oxo-cis-palm-9-eoyl-[acyl-carrier protein] + H+ + NADPH -> (R)-3-hydroxy-cis-palm-9-eoyl-[acyl-carrier protein] + NADP+ in the cytosol. 3-oxoacyl-[acyl-carrier-protein] reductase (n-C16:1) (EC 1.1.1.100), encoded by WP_084349903.1 or WP_084350306.1 or WP_084350589.1 or WP_084351897.1 or WP_084353591.1 or WP_084353668.1.
- (R)-3-hydroxy-cis-palm-9-eoyl-[acyl-carrier protein] -> H2O + Trans-3-cis-9-palmitoleoyl-[acyl-carrier protein] in the cytosol. 3-hydroxyacyl-[acyl-carrier-protein] dehydratase (n-C16:1) (EC 4.2.1.61), encoded by WP_084350006.1 or WP_084355118.1.
- H+ + NADH + Trans-3-cis-9-palmitoleoyl-[acyl-carrier protein] -> Cis-hexadec-9-enoyl-[acyl-carrier protein] (n-C16:1) + NAD+ in the cytosol. Enoyl-[acyl-carrier-protein] reductase (NADH) (n-C16:1) (EC 1.3.1.9), encoded by WP_084353465.1.
- H+ + Cis-hexadec-9-enoyl-[acyl-carrier protein] (n-C16:1) + Malonyl-[acyl-carrier protein] -> 3-oxo-cis-vacc-11-enoyl-[acyl-carrier protein] + Acyl carrier protein + CO2 in the cytosol. 3-oxoacyl-[acyl-carrier-protein] synthase (n-C18:1) (EC 2.3.1.179), encoded by WP_084349850.1 or WP_084349904.1 or WP_084354397.1 or WP_084355119.1.
- 3-oxo-cis-vacc-11-enoyl-[acyl-carrier protein] + H+ + NADPH -> (R)-3-hydroxy-cis-vacc-11-enoyl-[acyl-carrier protein] + NADP+ in the cytosol. 3-oxoacyl-[acyl-carrier-protein] reductase (n-C18:1) (EC 1.1.1.100), encoded by WP_084349903.1 or WP_084350306.1 or WP_084350589.1 or WP_084351897.1 or WP_084353591.1 or WP_084353668.1.
- (R)-3-hydroxy-cis-vacc-11-enoyl-[acyl-carrier protein] -> H2O + Trans-3-cis-11-vacceoyl-[acyl-carrier protein] in the cytosol. 3-hydroxyacyl-[acyl-carrier-protein] dehydratase (n-C18:1) (EC 4.2.1.61), encoded by WP_084350006.1 or WP_084355118.1.
- H+ + NADH + Trans-3-cis-11-vacceoyl-[acyl-carrier protein] -> NAD+ + Cis-octadec-11-enoyl-[acyl-carrier protein] (n-C18:1) in the cytosol. Enoyl-[acyl-carrier-protein] reductase (NADH) (n-C18:1) (EC 1.3.1.9), encoded by WP_084353465.1.
- H+ + NADPH + Trans-3-cis-11-vacceoyl-[acyl-carrier protein] -> NADP+ + Cis-octadec-11-enoyl-[acyl-carrier protein] (n-C18:1) in the cytosol. Enoyl-[acyl-carrier-protein] reductase (NADPH) (n-C18:1) (EC 1.3.1.10), encoded by WP_084353465.1 or WP_084355120.1.
- Acyl carrier protein + ATP + Hexadecanoate (n-C16:0) -> AMP + Palmitoyl-ACP (n-C16:0ACP) + Diphosphate in the cytosol. Acyl-[acyl-carrier-protein] synthetase  (n-C16:0) (EC 6.2.1.20), encoded by WP_084352917.1.
- Acyl carrier protein + ATP + Hexadecenoate (n-C16:1) -> AMP + Cis-hexadec-9-enoyl-[acyl-carrier protein] (n-C16:1) + Diphosphate in the cytosol. Acyl-[acyl-carrier-protein] synthetase  (n-C16:1), encoded by WP_084352917.1.
- Acyl carrier protein + ATP + Octadecenoate (n-C18:1) -> AMP + Cis-octadec-11-enoyl-[acyl-carrier protein] (n-C18:1) + Diphosphate in the cytosol. Acyl-[acyl-carrier-protein] synthetase  (n-C18:1), encoded by WP_084352917.1.
- Acyl carrier protein + ATP + Octadecanoate (n-C18:0) -> AMP + Octadecanoyl-ACP (n-C18:0ACP) + Diphosphate in the cytosol. Acyl-[acyl-carrier-protein] synthetase  (n-C18:0) (EC 6.2.1.20), encoded by WP_084352917.1.
- Acyl carrier protein + ATP + Dodecanoate (n-C12:0) -> AMP + Dodecanoyl-ACP (n-C12:0ACP) + Diphosphate in the cytosol. Acyl-[acyl-carrier-protein] synthetase  (n-C12:0) (EC 6.2.1.), encoded by WP_084352917.1.
- Acyl carrier protein + ATP + Decanoate (n-C10:0) -> AMP + Decanoyl-ACP (n-C10:0ACP) + Diphosphate in the cytosol. Acyl-[acyl-carrier-protein] synthetase  (n-C10:0) (EC 6.2.1.20), encoded by WP_084352917.1.
- Decanoyl-ACP (n-C10:0ACP) + H2O -> Acyl carrier protein + Decanoate (n-C10:0) + H+ in the cytosol. Fatty-acyl-ACP hydrolase (EC 3.1.2.21), no gene assigned.
- Acyl carrier protein + ATP + Octanoate (n-C8:0) -> AMP + Octanoyl-ACP (n-C8:0ACP) + Diphosphate in the cytosol. Acyl-[acyl-carrier-protein] synthetase  (n-C8:0) (EC 6.2.1.), encoded by WP_084352917.1.
- H+ + NADPH + Trans-3-cis-9-palmitoleoyl-[acyl-carrier protein] -> Cis-hexadec-9-enoyl-[acyl-carrier protein] (n-C16:1) + NADP+ in the cytosol. Enoyl-[acyl-carrier-protein] reductase (NADPH) (n-C16:1) (EC 1.3.1.10), encoded by WP_084353465.1 or WP_084355120.1.
- H+ + NADPH + Trans-Hexadec-2-enoyl-[acyl-carrier protein] -> NADP+ + Palmitoyl-ACP (n-C16:0ACP) in the cytosol. Enoyl-[acyl-carrier-protein] reductase (NADPH) (n-C16:0) (EC 1.3.1.10), encoded by WP_084353465.1 or WP_084355120.1.
- H+ + NADPH + Trans-Tetradec-2-enoyl-[acyl-carrier protein] -> Myristoyl-ACP (n-C14:0ACP) + NADP+ in the cytosol. Enoyl-[acyl-carrier-protein] reductase (NADPH) (n-C14:0) (EC 2.3.1.86), encoded by WP_084353465.1 or WP_084355120.1.
- H+ + NADPH + Trans-Dodec-2-enoyl-[acyl-carrier protein] -> Dodecanoyl-ACP (n-C12:0ACP) + NADP+ in the cytosol. Enoyl-[acyl-carrier-protein] reductase (NADPH) (n-C12:0) (EC 2.3.1.86), encoded by WP_084353465.1 or WP_084355120.1.
- H+ + NADPH + Trans-Dec-2-enoyl-[acyl-carrier protein] -> Decanoyl-ACP (n-C10:0ACP) + NADP+ in the cytosol. Enoyl-[acyl-carrier-protein] reductase (NADPH) (n-C10:0) (EC 2.3.1.86), encoded by WP_084353465.1 or WP_084355120.1.
- Trans-Dec-2-enoyl-[acyl-carrier protein] <-> Cis-dec-3-enoyl-[acyl-carrier protein] (n-C10:1) in the cytosol. Trans-2-decenoyl-ACP isomerase, encoded by WP_084350006.1 or WP_084355118.1.
- Cis-dec-3-enoyl-[acyl-carrier protein] (n-C10:1) + H+ + Malonyl-[acyl-carrier protein] -> 3-oxo-cis-dodec-5-enoyl-[acyl-carrier protein] + Acyl carrier protein + CO2 in the cytosol. 3-oxoacyl-[acyl-carrier-protein] synthase (n-C12:1) (EC 2.3.1.41), encoded by WP_084349850.1 or WP_084349904.1 or WP_084354397.1 or WP_084355119.1.
- 3-oxo-cis-dodec-5-enoyl-[acyl-carrier protein] + H+ + NADPH -> (R)-3-hydroxy-cis-dodec-5-enoyl-[acyl-carrier protein] + NADP+ in the cytosol. 3-oxoacyl-[acyl-carrier-protein] reductase (n-C12:1) (EC 1.1.1.100), encoded by WP_084349903.1 or WP_084350306.1 or WP_084350589.1 or WP_084351897.1 or WP_084353591.1 or WP_084353668.1.
- (R)-3-hydroxy-cis-dodec-5-enoyl-[acyl-carrier protein] -> H2O + Trans-3-cis-5-dodecenoyl-[acyl-carrier protein] in the cytosol. 3-hydroxyacyl-[acyl-carrier-protein] dehydratase (n-C12:1) (EC 4.2.1.61), encoded by WP_084350006.1 or WP_084355118.1.
- H+ + NADH + Trans-3-cis-5-dodecenoyl-[acyl-carrier protein] -> Cis-dodec-5-enoyl-[acyl-carrier protein] (n-C12:1) + NAD+ in the cytosol. Enoyl-[acyl-carrier-protein] reductase (NADH) (n-C12:1) (EC 1.3.1.9), encoded by WP_084353465.1.
- Cis-dodec-5-enoyl-[acyl-carrier protein] (n-C12:1) + H+ + Malonyl-[acyl-carrier protein] -> 3-oxo-cis-myristol-7-eoyl-[acyl-carrier protein] + Acyl carrier protein + CO2 in the cytosol. 3-oxoacyl-[acyl-carrier-protein] synthase (n-C14:1) (EC 2.3.1.41), encoded by WP_084349850.1 or WP_084349904.1 or WP_084354397.1 or WP_084355119.1.
- 3-oxo-cis-myristol-7-eoyl-[acyl-carrier protein] + H+ + NADPH -> (R)-3-hydroxy-cis-myristol-7-eoyl-[acyl-carrier protein] + NADP+ in the cytosol. 3-oxoacyl-[acyl-carrier-protein] reductase (n-C14:1) (EC 1.1.1.100), encoded by WP_084349903.1 or WP_084350306.1 or WP_084350589.1 or WP_084351897.1 or WP_084353591.1 or WP_084353668.1.
- (R)-3-hydroxy-cis-myristol-7-eoyl-[acyl-carrier protein] -> H2O + Trans-3-cis-7-myristoleoyl-[acyl-carrier protein] in the cytosol. 3-hydroxyacyl-[acyl-carrier-protein] dehydratase (n-C14:1) (EC 4.2.1.61), encoded by WP_084350006.1 or WP_084355118.1.
- H+ + NADH + Trans-3-cis-7-myristoleoyl-[acyl-carrier protein] -> NAD+ + Cis-tetradec-7-enoyl-[acyl-carrier protein] (n-C14:1) in the cytosol. Enoyl-[acyl-carrier-protein] reductase (NADH) (n-C14:1) (EC 1.3.1.9), encoded by WP_084353465.1.
- H+ + NADPH + Trans-3-cis-7-myristoleoyl-[acyl-carrier protein] -> NADP+ + Cis-tetradec-7-enoyl-[acyl-carrier protein] (n-C14:1) in the cytosol. Enoyl-[acyl-carrier-protein] reductase (NADPH) (n-C14:1) (EC 1.3.1.10), encoded by WP_084353465.1 or WP_084355120.1.
- H+ + NADPH + Trans-3-cis-5-dodecenoyl-[acyl-carrier protein] -> Cis-dodec-5-enoyl-[acyl-carrier protein] (n-C12:1) + NADP+ in the cytosol. Enoyl-[acyl-carrier-protein] reductase (NADPH) (n-C12:1) (EC 1.3.1.10), encoded by WP_084353465.1 or WP_084355120.1.
- H+ + NADPH + Trans-Oct-2-enoyl-[acyl-carrier protein] -> NADP+ + Octanoyl-ACP (n-C8:0ACP) in the cytosol. Enoyl-[acyl-carrier-protein] reductase (NADPH) (n-C8:0) (EC 2.3.1.86), encoded by WP_084353465.1 or WP_084355120.1.
- H+ + NADPH + Trans-Hex-2-enoyl-[acyl-carrier protein] -> Hexanoyl-ACP (n-C6:0ACP) + NADP+ in the cytosol. Enoyl-[acyl-carrier-protein] reductase (NADPH) (n-C6:0) (EC 2.3.1.86), encoded by WP_084353465.1 or WP_084355120.1.
- But-2-enoyl-[acyl-carrier protein] + H+ + NADPH -> Butyryl-ACP (n-C4:0ACP) + NADP+ in the cytosol. Enoyl-[acyl-carrier-protein] reductase (NADPH) (n-C4:0) (EC 2.3.1.86), encoded by WP_084353465.1 or WP_084355120.1.
- 2 D-Alanine + ATP <-> ADP + D-Alanyl-D-alanine + H+ + Phosphate in the cytosol. D-alanine-D-alanine ligase (reversible) (EC 6.3.2.4), encoded by WP_084353326.1.
- D-Alanyl-D-alanine + ATP + UDP-N-acetylmuramoyl-L-alanyl-D-gamma-glutamyl-meso-2,6-diaminopimelate -> ADP + H+ + Phosphate + UDP-N-acetylmuramoyl-L-alanyl-D-glutamyl-meso-2,6-diaminopimeloyl-D-alanyl-D-alanine in the cytosol. UDP-N-acetylmuramoyl-L-alanyl-D-glutamyl-meso-2,6-diaminopimeloyl-D-alanyl-D-alanine synthetase (EC 6.3.2.10), encoded by WP_084353315.1.
- Undecaprenyl phosphate + UDP-N-acetylmuramoyl-L-alanyl-D-glutamyl-meso-2,6-diaminopimeloyl-D-alanyl-D-alanine -> Undecaprenyl-diphospho-N-acetylmuramoyl-L-alanyl-D-glutamyl-meso-2,6-diaminopimeloyl-D-alanyl-D-alanine + UMP in the cytosol. Phospho-N-acetylmuramoyl-pentapeptide-transferase (meso-2,6-diaminopimelate) (EC 2.7.8.13), encoded by WP_084353316.1.
- UDP-N-acetyl-D-glucosamine + Undecaprenyl-diphospho-N-acetylmuramoyl-L-alanyl-D-glutamyl-meso-2,6-diaminopimeloyl-D-alanyl-D-alanine -> H+ + Undecaprenyl-diphospho-N-acetylmuramoyl-(N-acetylglucosamine)-L-ala-D-glu-meso-2,6-diaminopimeloyl-D-ala-D-ala + UDP in the cytosol. UDP-N-acetylglucosamine-N-acetylmuramyl-(pentapeptide)pyrophosphoryl-undecaprenol N-acetylglucosamine transferase (EC 2.4.1.227), encoded by WP_084353321.1.
- ATP [cytosol] + CoA [cytosol] + Decanoate (n-C10:0) [periplasm] + H+ [periplasm] -> AMP [cytosol] + Decanoyl-CoA (n-C10:0CoA) [cytosol] + H+ [cytosol] + Diphosphate [cytosol]. Fatty-acid-CoA ligase (decanoate transport via vectoral Co-A coupling), encoded by WP_084351655.1.
- ATP [cytosol] + CoA [cytosol] + Dodecanoate (n-C12:0) [periplasm] + H+ [periplasm] -> AMP [cytosol] + Dodecanoyl-CoA (n-C12:0CoA) [cytosol] + H+ [cytosol] + Diphosphate [cytosol]. Fatty-acid-CoA ligase (dodecanoate transport via vectoral Co-A coupling), encoded by WP_084351655.1.
- ATP [cytosol] + CoA [cytosol] + H+ [periplasm] + Tetradecanoate (n-C14:0) [periplasm] -> AMP [cytosol] + H+ [cytosol] + Diphosphate [cytosol] + Tetradecanoyl-CoA (n-C14:0CoA) [cytosol]. Fatty-acid-CoA ligase (tetradecanoate transport via vectoral Co-A coupling), encoded by WP_084351655.1.
- H2O + Tetradecanoyl-CoA (n-C14:0CoA) -> CoA + H+ + Tetradecanoate (n-C14:0) in the cytosol. Fatty-acid-CoA thioesterase (tetradecanoate) (EC 3.1.2.2), encoded by WP_084352682.1.
- ATP [cytosol] + CoA [cytosol] + H+ [periplasm] + Tetradecenoate (n-C14:1) [periplasm] -> AMP [cytosol] + H+ [cytosol] + Diphosphate [cytosol] + Tetradecenoyl-CoA (n-C14:1CoA) [cytosol]. Fatty-acid-CoA ligase (tetradecenoate transport via vectoral Co-A coupling), encoded by WP_084351655.1.
- ATP [cytosol] + CoA [cytosol] + H+ [periplasm] + Hexadecanoate (n-C16:0) [periplasm] -> AMP [cytosol] + H+ [cytosol] + Palmitoyl-CoA (n-C16:0CoA) [cytosol] + Diphosphate [cytosol]. Fatty-acid-CoA ligase (hexadecanoate transport via vectoral Co-A coupling), encoded by WP_084351655.1.
- H2O + Palmitoyl-CoA (n-C16:0CoA) -> CoA + H+ + Hexadecanoate (n-C16:0) in the cytosol. Fatty-acid-CoA thioesterase (hexadecanoate) (EC 3.1.2.22), encoded by WP_084352682.1.
- ATP [cytosol] + CoA [cytosol] + H+ [periplasm] + Hexadecenoate (n-C16:1) [periplasm] -> AMP [cytosol] + H+ [cytosol] + Hexadecenoyl-CoA (n-C16:1CoA) [cytosol] + Diphosphate [cytosol]. Fatty-acid-CoA ligase (hexadecenoate transport via vectoral Co-A coupling), encoded by WP_084351655.1.
- H2O + Hexadecenoyl-CoA (n-C16:1CoA) -> CoA + H+ + Hexadecenoate (n-C16:1) in the cytosol. Fatty-acid-CoA thioesterase (hexadecenoate), encoded by WP_084352682.1.
- ATP [cytosol] + CoA [cytosol] + H+ [periplasm] + Octadecanoate (n-C18:0) [periplasm] -> AMP [cytosol] + H+ [cytosol] + Diphosphate [cytosol] + Stearoyl-CoA (n-C18:0CoA) [cytosol]. Fatty-acid-CoA ligase (octadecanoate transport via vectoral Co-A coupling), encoded by WP_084351655.1.
- ATP [cytosol] + CoA [cytosol] + H+ [periplasm] + Octadecenoate (n-C18:1) [periplasm] -> AMP [cytosol] + H+ [cytosol] + Octadecenoyl-CoA (n-C18:1CoA) [cytosol] + Diphosphate [cytosol]. Fatty-acid-CoA ligase (octadecenoate transport via vectoral Co-A coupling), encoded by WP_084351655.1.
- ATP [cytosol] + CoA [cytosol] + H+ [periplasm] + Hexanoate (n-C6:0) [periplasm] -> AMP [cytosol] + H+ [cytosol] + Hexanoyl-CoA (n-C6:0CoA) [cytosol] + Diphosphate [cytosol]. Fatty-acid-CoA ligase (hexanoate transport via vectoral Co-A coupling), encoded by WP_084351655.1.
- ATP [cytosol] + CoA [cytosol] + H+ [periplasm] + Octanoate (n-C8:0) [periplasm] -> AMP [cytosol] + H+ [cytosol] + Octanoyl-CoA (n-C8:0CoA) [cytosol] + Diphosphate [cytosol]. Fatty-acid-CoA ligase (octanoate transport via vectoral Co-A coupling), encoded by WP_084351655.1.
- H2O + Octanoyl-CoA (n-C8:0CoA) -> CoA + H+ + Octanoate (n-C8:0) in the cytosol. Fatty-acid-CoA thioesterase (octanoate), no gene assigned.
- Acetyl-CoA + D-Glucosamine 1-phosphate -> N-Acetyl-D-glucosamine 1-phosphate + CoA + H+ in the cytosol. Glucosamine-1-phosphate N-acetyltransferase (EC 2.3.1.157), encoded by WP_084350585.1 or WP_084352414.1.
- N-Acetyl-D-glucosamine 1-phosphate + H+ + UTP -> Diphosphate + UDP-N-acetyl-D-glucosamine in the cytosol. UDP-N-acetylglucosamine diphosphorylase (EC 2.7.7.23), encoded by WP_084350585.1 or WP_084352414.1.
- Phosphoenolpyruvate + UDP-N-acetyl-D-glucosamine -> Phosphate + UDP-N-acetyl-3-O-(1-carboxyvinyl)-D-glucosamine in the cytosol. UDP-N-acetylglucosamine 1-carboxyvinyltransferase (EC 2.5.1.7), encoded by WP_084351781.1.
- H+ + NADPH + UDP-N-acetyl-3-O-(1-carboxyvinyl)-D-glucosamine -> NADP+ + UDP-N-acetylmuramate in the cytosol. UDP-N-acetylenolpyruvoylglucosamine reductase (EC 1.3.1.98), encoded by WP_084353325.1.
- L-Alanine + ATP + UDP-N-acetylmuramate -> ADP + H+ + Phosphate + UDP-N-acetylmuramoyl-L-alanine in the cytosol. UDP-N-acetylmuramoyl-L-alanine synthetase (EC 6.3.2.8), encoded by WP_084353322.1.
- ATP + D-Glutamate + UDP-N-acetylmuramoyl-L-alanine -> ADP + H+ + Phosphate + UDP-N-acetylmuramoyl-L-alanyl-D-glutamate in the cytosol. UDP-N-acetylmuramoyl-L-alanyl-D-glutamate synthetase (EC 6.3.2.9), encoded by WP_084353317.1.
- Meso-2,6-Diaminoheptanedioate + ATP + UDP-N-acetylmuramoyl-L-alanyl-D-glutamate -> ADP + H+ + Phosphate + UDP-N-acetylmuramoyl-L-alanyl-D-gamma-glutamyl-meso-2,6-diaminopimelate in the cytosol. UDP-N-acetylmuramoyl-L-alanyl-D-glutamyl-meso-2,6-diaminopimelate synthetase (EC 6.3.2.13), encoded by WP_084353314.1.
- CTP + D-Glucose 1-phosphate + H+ <-> Diphosphate + CDP-glucose in the cytosol. Alpha-D-glucose cytidylyltransferase (EC 2.7.7.33), no gene assigned.
- CDP-glucose -> H2O + CDP-4-dehydro-6-deoxy-D-glucose in the cytosol. CDP glucose 4 6 dehydratase (EC 4.2.1.45), no gene assigned.
- H+ + NADH + CDP-4-dehydro-6-deoxy-D-glucose -> H2O + NAD+ + CDP-4-dehydro-3-6-dideoxy-D-glucose in the cytosol. CDP 4 dehydro 6 deoxyglucose reductase, no gene assigned.
- H+ + NADH + CDP-4-dehydro-3-6-dideoxy-D-glucose -> NAD+ + CDP-abequose in the cytosol. CDP abequose synthase, no gene assigned.
- CDP-abequose + Undecaprenyl diphosphate galactose-rhamnose-mannose -> CDP + H+ + Undecaprenyl diphosphate galactose-rhamnose-mannose-abequose in the cytosol. Abequosyl transferase, no gene assigned.
- Acetyl-CoA + Undecaprenyl diphosphate galactose-rhamnose-mannose-abequose -> CoA + Undecaprenyl diphosphate galactose-rhamnose-mannose-abequose-acetyl in the cytosol. O-antigen Acetyl-Transferase, no gene assigned.
- DTTP + D-Glucose 1-phosphate + H+ -> DTDPglucose + Diphosphate in the cytosol. Glucose-1-phosphate thymidylyltransferase (EC 2.7.7.24), encoded by WP_084350605.1.
- DTDPglucose -> DTDP-4-dehydro-6-deoxy-D-glucose + H2O in the cytosol. DTDPglucose 4,6-dehydratase (EC 4.2.1.46), encoded by WP_084350569.1 or WP_084350597.1 or WP_084350609.1.
- DTDP-4-dehydro-6-deoxy-D-glucose -> DTDP-4-dehydro-6-deoxy-L-mannose in the cytosol. DTDP-4-dehydrorhamnose 3,5-epimerase (EC 5.1.3.13), encoded by WP_084350611.1.
- DTDP-4-dehydro-6-deoxy-L-mannose + H+ + NADPH -> DTDP-L-rhamnose + NADP+ in the cytosol. DTDP-4-dehydrorhamnose reductase (EC 1.1.1.133), encoded by WP_084350607.1.
- DTDP-L-rhamnose + Undecaprenyl diphosphate galactose -> DTDP + H+ + Undecaprenyl diphosphate galactose-rhamnose in the cytosol. Rhamnosyl transferase, no gene assigned.
- GDP-D-mannose + Undecaprenyl diphosphate galactose-rhamnose -> GDP + H+ + Undecaprenyl diphosphate galactose-rhamnose-mannose in the cytosol. Mannosyl transferase, no gene assigned.
- D-Glucose 1-phosphate + H+ + UTP -> Diphosphate + UDPglucose in the cytosol. UTP-glucose-1-phosphate uridylyltransferase (irreversible) (EC 2.7.7.9), encoded by WP_084352882.1.
- H2O + 2 NAD+ + UDPglucose -> 3 H+ + 2 NADH + UDP-D-glucuronate in the cytosol. UDPglucose 6-dehydrogenase (EC 1.1.1.22), encoded by WP_084351032.1.
- D-Fructose 6-phosphate + L-Glutamine -> D-Glucosamine 6-phosphate + L-Glutamate in the cytosol. Glutamine-fructose-6-phosphate transaminase (EC 2.6.1.16), encoded by WP_084352416.1.
- D-Glucosamine 1-phosphate <-> D-Glucosamine 6-phosphate in the cytosol. Phosphoglucosamine mutase (EC 5.4.2.10), encoded by WP_084352305.1.
- D-Glutamate <-> L-Glutamate in the cytosol. Glutamate racemase (EC 5.1.1.3), encoded by WP_084350114.1.
- H2O + Two disacharide linked murein units, pentapeptide crosslinked tetrapeptide (A2pm->D-ala) (middle of chain) -> D-Alanine + Two disacharide linked murein units, tetrapeptide corsslinked tetrapeptide (A2pm->D-ala) (middle of chain) in the extracellular space. Murein D,D-carboxypeptidase (murein5px4p) (periplasm) (EC 3.4.16.4), encoded by WP_084353215.1.
- H2O + Three disacharide linked murein units (pentapeptide crosslinked tetrapeptide (A2pm->D-ala) tetrapeptide corsslinked tetrapeptide (A2pm->D-ala)) (middle of chain) -> D-Alanine + Three disacharide linked murein units (tetrapeptide crosslinked tetrapeptide (A2pm->D-ala) & tetrapeptide corsslinked tetrapeptide (A2pm->D-ala)) (middle of chain) in the extracellular space. Murein D,D-carboxypeptidase (murein5px4px4p) (periplasm) (EC 3.4.16.4), encoded by WP_084353215.1.
- H2O + Two linked disacharide pentapeptide murein units (uncrosslinked, middle of chain) -> D-Alanine + Two linked disacharide pentapeptide and tetrapeptide murein units (uncrosslinked, middle of chain) in the extracellular space. Murein D,D-carboxypeptidase (murein5p5p) (periplasm) (EC 3.4.16.4), encoded by WP_084353215.1.
- H2O + Two linked disacharide pentapeptide and tetrapeptide murein units (uncrosslinked, middle of chain) -> D-Alanine + Two linked disacharide tetrapeptide murein units (uncrosslinked, middle of chain) in the extracellular space. Murein D,D-carboxypeptidase (murein5p4p) (periplasm) (EC 3.4.16.4), encoded by WP_084353215.1.
- H2O + Two linked disacharide pentapeptide and tripeptide murein units (uncrosslinked, middle of chain) -> D-Alanine + Two linked disacharide tetrapeptide and tripeptide murein units (uncrosslinked, middle of chain) in the extracellular space. Murein D,D-carboxypeptidase (murein5p3p) (periplasm) (EC 3.4.16.4), encoded by WP_084353215.1.
- H2O + 1D-myo-Inositol 1-phosphate -> Myo-Inositol + Phosphate in the cytosol. Myo-inositol 1-phosphatase (EC 3.1.3.25), encoded by WP_084353545.1 or WP_084354288.1 or WP_084354921.1.
- H2O + Undecaprenyl diphosphate -> H+ + Phosphate + Undecaprenyl phosphate in the cytosol. Undecaprenyl-diphosphatase, encoded by WP_084351192.1.
- 2 H+ + Undecaprenyl phosphate + UDPgalactose -> UMP + Undecaprenyl diphosphate galactose in the cytosol. Undecaprenol-phosphate galactosephosphotransferase, no gene assigned.
- H2O + Undecaprenyl diphosphate -> H+ + Phosphate + Undecaprenyl phosphate in the extracellular space. Undecaprenyl-diphosphatase (periplasm), encoded by WP_084351192.1.
- GDP-D-mannose + H2O -> GMP + 2 H+ + D-Mannose 1-phosphate in the cytosol. GDP-mannose phyrophosphatase (EC 3.6.1.21), no gene assigned.
- GDP + H+ + D-Mannose 1-phosphate -> GDP-D-mannose + Phosphate in the cytosol. Mannose-1-phosphate guanylyltransferase (GDP) (EC 2.7.7.22), encoded by WP_084354165.1.

Genes: WP_084350006.1, WP_084355118.1, WP_084349903.1, WP_084350306.1, WP_084350589.1, WP_084351897.1, WP_084353591.1, WP_084353668.1, WP_084349850.1, WP_084349904.1, WP_084354397.1, WP_084355119.1, WP_084352917.1, WP_084353326.1, WP_084353465.1, WP_084355120.1, WP_084352682.1, WP_084351655.1, WP_084350585.1, WP_084352414.1, WP_084350605.1, WP_084352882.1, WP_084352416.1, WP_084350114.1, WP_084354165.1, WP_084353215.1, WP_084353545.1, WP_084354288.1, WP_084354921.1, WP_084353316.1, WP_084352305.1, WP_084350611.1, WP_084350607.1, WP_084350569.1, WP_084350597.1, WP_084350609.1, WP_084353314.1, WP_084351781.1, WP_084353321.1, WP_084353317.1, WP_084353322.1, WP_084353325.1, WP_084351192.1, WP_084351032.1, WP_084353315.1